Aminobenzoate degradation - Geobacter sulfurreducens PCA
KEGG pathway gsu00627
Organism: Geobacter sulfurreducens PCA (Prokaryotes > Bacteria > Thermodesulfobacteriota > Geobacter)
The steps and any description are KEGG's general ones. This genome's genes are matched to them by orthology.
Class: Metabolism > Xenobiotics biodegradation and metabolism

## Reactions
Benzoyl phosphate => Benzoate. Benzoyl phosphate + H2O <=> Benzoate + Orthophosphate (R01421, EC 3.6.1.7). Catalysed by acylphosphatase: GSU0889.
Phenol => 4-Hydroxybenzoate. 4-Hydroxybenzoate <=> Phenol + CO2 (R01238, EC 4.1.1.61). Catalysed by flavin prenyltransferase: GSU0440.
